Starch and sucrose metabolism - Brachybacterium halotolerans subsp. kimchii
KEGG pathway bhh00500
Organism: Brachybacterium halotolerans subsp. kimchii (Prokaryotes > Bacteria > Actinomycetota > Brachybacterium)
Derived from the reference map by orthology, which does not show that the pathway is active here.
Class: Metabolism > Carbohydrate metabolism

[Trehalose biosynthesis, D-glucose-1P => trehalose (module M00565, partly present)]
1) D-Glucose 1-phosphate => ADP-glucose. ATP + D-Glucose 1-phosphate <=> Diphosphate + ADP-glucose (R00948, EC 2.7.7.27). Catalysed by glucose-1-phosphate adenylyltransferase: glgC (Bra3105_02370).
2) ADP-glucose => Amylose. Reaction R02421. No gene is listed for this step.
3) Amylose <=> Starch (R02110, EC 2.4.1.18). Catalysed by 1,4-alpha-glucan branching enzyme: glgB (Bra3105_00720).
4) Starch => Maltodextrin. Starch + n H2O <=> (n+1) Maltodextrin (R11261, EC 3.2.1.68). Catalysed by isoamylase: glgX (Bra3105_00730), glgX (Bra3105_03510).
5) Maltodextrin <=> 1-alpha-D-[(1->4)-alpha-D-Glucosyl](n-1)-alpha-D-glucopyranoside (R01824, EC 5.4.99.15). Catalysed by (1->4)-alpha-D-glucan 1-alpha-D-glucosylmutase: treY (Bra3105_03515).
6) 1-alpha-D-[(1->4)-alpha-D-Glucosyl](n-1)-alpha-D-glucopyranoside => alpha,alpha-Trehalose. 1-alpha-D-[(1->4)-alpha-D-Glucosyl](n-1)-alpha-D-glucopyranoside + H2O <=> alpha,alpha-Trehalose + Maltodextrin (R11256, EC 3.2.1.141). Catalysed by maltooligosyltrehalose trehalohydrolase: treZ (Bra3105_03520).

[Glycogen degradation, glycogen => glucose-6P (module M00855, partly present)]
1) Starch => D-Glucose 1-phosphate. Starch + Orthophosphate <=> Amylose + D-Glucose 1-phosphate (R02111, EC 2.4.1.1). Catalysed by glycogen phosphorylase: glgP (Bra3105_04525); 4-alpha-glucanotransferase: malQ (Bra3105_03780).
2) D-Glucose 1-phosphate <=> D-Glucose 6-phosphate (R08639, EC 5.4.2.2). Catalysed by phosphoglucomutase: pgm (Bra3105_07965).

[Further reactions]
  D-Glucose 1-phosphate => UDP-glucose. UTP + D-Glucose 1-phosphate <=> Diphosphate + UDP-glucose (R00289, EC 2.7.7.9). Catalysed by UTP--glucose-1-phosphate uridylyltransferase: Bra3105_01620.
  D-Glucose => D-Glucose 6-phosphate. ATP + D-Glucose <=> ADP + D-Glucose 6-phosphate (R00299, EC 2.7.1.2). Catalysed by glucokinase: Bra3105_16660, Bra3105_03275.
  D-Glucose 6-phosphate <=> D-Fructose 6-phosphate (R00771, EC 5.3.1.9). Catalysed by glucose-6-phosphate isomerase: pgi (Bra3105_04805).
  UDP-glucose + D-Glucose 6-phosphate => alpha,alpha'-Trehalose 6-phosphate. UDP-glucose + alpha-D-Glucose 6-phosphate <=> UDP + alpha,alpha'-Trehalose 6-phosphate (R02737, EC 2.4.1.15). Catalysed by trehalose 6-phosphate synthase: Bra3105_00565.
  D-Glucose 1-phosphate + ADP-glucose => alpha-Maltose 1-phosphate. ADP-glucose + D-Glucose 1-phosphate <=> ADP + alpha-Maltose 1-phosphate (R11530, EC 2.4.1.342). Catalysed by alpha-maltose-1-phosphate synthase: glgA (Bra3105_02375).
  alpha-Maltose 1-phosphate => Amylose. alpha-Maltose 1-phosphate + Amylose(n) <=> Orthophosphate + Amylose(n+2) (R09994, EC 2.4.99.16). Catalysed by starch synthase (maltosyl-transferring): Bra3105_00725.
  Cellobiose => D-Glucose. Cellobiose + H2O <=> 2 D-Glucose (R00306, EC 3.2.1.21). Catalysed by beta-glucosidase: Bra3105_08905; beta-glucosidase: Bra3105_08660.
  6-Phospho-beta-D-glucosyl-(1,4)-D-glucose => D-Glucose 6-phosphate + D-Glucose. 6-Phospho-beta-D-glucosyl-(1,4)-D-glucose + H2O <=> D-Glucose + D-Glucose 6-phosphate (R00839, EC 3.2.1.86). Catalysed by 6-phospho-beta-glucosidase: Bra3105_09930.
  Cellodextrin => Cellobiose + D-Glucose. Cellodextrin + (n-2) H2O <=> (n-2) D-Glucose + Cellobiose (R02887, EC 3.2.1.21). Catalysed by beta-glucosidase: Bra3105_08905; beta-glucosidase: Bra3105_08660.
  Starch <=> Dextrin + Maltose (R02112, EC 3.2.1.1, 3.2.1.133). Catalysed by cyclomaltodextrinase / maltogenic alpha-amylase / neopullulanase: Bra3105_09995; maltose alpha-D-glucosyltransferase / alpha-amylase: treS (Bra3105_14860).
  Maltose => D-Glucose. Maltose + H2O <=> 2 D-Glucose (R00028, EC 3.2.1.20). Catalysed by alpha-glucosidase: Bra3105_12045.
  Maltose <=> alpha,alpha-Trehalose (R01557, EC 5.4.99.16). Catalysed by maltose alpha-D-glucosyltransferase / alpha-amylase: treS.
  Maltose => D-Glucose + Amylose. Amylose + n D-Glucose <=> n Maltose (R05196, EC 2.4.1.25). Catalysed by 4-alpha-glucanotransferase: malQ.
  Maltose => alpha-Maltose 1-phosphate. ATP + Maltose <=> ADP + alpha-Maltose 1-phosphate (R09945, EC 2.7.1.175). Catalysed by maltokinase: Bra3105_07495.
  Cyclomaltodextrin => Maltodextrin. Cyclomaltodextrin + H2O <=> Maltodextrin (R03122, EC 3.2.1.54). Catalysed by cyclomaltodextrinase / maltogenic alpha-amylase / neopullulanase: Bra3105_09995.
  Maltodextrin => Maltose. Maltodextrin + H2O <=> Maltose (R11262, EC 3.2.1.1, 3.2.1.133). Catalysed by cyclomaltodextrinase / maltogenic alpha-amylase / neopullulanase: Bra3105_09995; maltose alpha-D-glucosyltransferase / alpha-amylase: treS.
  Sucrose => D-Glucose + D-Fructose. Sucrose + H2O <=> D-Fructose + D-Glucose (R00801, EC 3.2.1.20). Catalysed by alpha-glucosidase: Bra3105_12045.
  D-Fructose => D-Fructose 6-phosphate. ATP + D-Fructose <=> ADP + D-Fructose 6-phosphate (R00760, EC 2.7.1.4). Catalysed by fructokinase: Bra3105_16310.
  beta-D-Glucoside => D-Glucose. beta-D-Glucoside + H2O <=> D-Glucose + ROH (R03527, EC 3.2.1.21). Catalysed by beta-glucosidase: Bra3105_08905; beta-glucosidase: Bra3105_08660.
